Organism: Flavobacterium restrictum. Proteins placed by automatic annotation (unreviewed entries).

Member: 3-deoxy-8-phosphooctulonate synthase (EC 2.5.1.55). Genes: FNW21_00040 (A0A553ECW6)
  D-arabinose 5-phosphate + phosphoenolpyruvate + H2O = 3-deoxy-alpha-D-manno-2-octulosonate-8-phosphate + phosphate [RHEA:14053]

Pathway: lipopolysaccharide biosynthesis (bacterial outer membrane biogenesis) in Flavobacterium restrictum.
